Organism: Oryza brachyantha
Source: MapMan bin assignment (PLAZA 5.0)

Enoyl-CoA hydratase (1):
- LOC102713870 (3-hydroxyisobutyryl-CoA hydrolase-like protein 5)

Hydroxyacyl-CoA dehydrogenase (1):
- LOC102704017 (2-alkenal reductase (NADP(+)-dependent))

3-ketoacyl-CoA thiolase (2):
LOC102720408, LOC102707435

Acetyl-CoA carboxylase (2):
LOC102722424, LOC102702377

MapMan bin: Secondary metabolism > phenolics > flavonoid biosynthesis > polyketide/acetate pathway
Identifier: 9.2.2.1
Parent bin: Secondary metabolism > phenolics > flavonoid biosynthesis
Child terms with annotated genes: Secondary metabolism > phenolics > flavonoid biosynthesis > polyketide/acetate pathway > enoyl-CoA hydratase (ECH) (1); Secondary metabolism > phenolics > flavonoid biosynthesis > polyketide/acetate pathway > hydroxyacyl-CoA dehydrogenase (HCD) (1); Secondary metabolism > phenolics > flavonoid biosynthesis > polyketide/acetate pathway > 3-ketoacyl-CoA thiolase (KAT) (2); Secondary metabolism > phenolics > flavonoid biosynthesis > polyketide/acetate pathway > acetyl-CoA carboxylase (ACC) (2)
